Organism: Mus musculus (translated from human by orthology)

Regulation collected from pathway and interaction resources:
1. Phosphorylation at Thr975 by [this gene product] [HPRD, KEA; PMID 17192257, 18691976, 20068231]
2. Phosphorylation at Ser983 by Prkce [BEL-Large-Corpus, KEA, PhosphoSite, phosphoELM; PMID 15075332, 7925482, 8294430, 94124523, 15212693]; Prkcd [KEA, PhosphoSite, phosphoELM; PMID 15075332, 7925482, 8294430, 94124523]; Prkca [KEA, PhosphoSite, SIGNOR; PMID 15075332, 17570479, 8294430, 94124523]; Prkca [SIGNOR; PMID 8294430]; Ppp2cb [KEA; PMID 15075332]; Prkcz [KEA; PMID 15075332]; Prkg2 [PhosphoSite]
3. Phosphorylation at Ser988 by [this gene product] [HPRD, KEA; PMID 17192257, 18452278, 18669648, 18691976]
4. Phosphorylation at Tyr1001 by [this gene product] [KEA; PMID 15475459]
5. Phosphorylation at Tyr1228 by [this gene product] [KEA, PhosphoSite, phosphoELM; PMID 12475979, 15475459]
6. Dephosphorylation at Tyr1232 by Ptpn1 [SIGNOR; PMID 16537444, 18819921]; Ptpn2 [SIGNOR; PMID 18819921]
7. Phosphorylation at Tyr1232 by [this gene product] [BEL-Large-Corpus, KEA, PhosphoSite, REACH, RLIMS-P, SIGNOR, phosphoELM; PMID 1247597, 15475459, 7961992, 8302603, 15212693, 23859937, 25971889, 27147579]; Ptpn1 [NCI-PID, Reactome, SIGNOR; PMID 16537444, 18819921]; Ptpn2 [NCI-PID, Reactome, SIGNOR; PMID 18819921]; [this gene product] [PhosphoSite, SIGNOR; PMID 8302603]
8. Dephosphorylation at Tyr1233 by Ptpn1 [SIGNOR; PMID 16537444, 18819921]; Ptpn2 [SIGNOR; PMID 18819921]
9. Phosphorylation at Tyr1233 by [this gene product] [BEL-Large-Corpus, KEA, PhosphoSite, RLIMS-P, SIGNOR, Sparser, phosphoELM; PMID 1247597, 12475979, 15475459, 8302603, 15212693, 15504247, 21423210, 22745804, 25887320, 26801760, 7765452]; Ptpn1 [NCI-PID, Reactome, SIGNOR; PMID 16537444, 18819921]; Ptpn2 [NCI-PID, Reactome, SIGNOR; PMID 18819921]; [this gene product] [PhosphoSite, SIGNOR; PMID 8302603]; Bmx [PhosphoSite]
10. Dephosphorylation at Tyr1347 by Ptprj [SIGNOR; PMID 12475979]
11. Phosphorylation at Tyr1347 by [this gene product] [BEL-Large-Corpus, KEA, Li2012, PhosphoSite, phosphoELM; PMID 10069803, 12475979, 15475459, 7513258, 7687741, 7708691, 7731718, 9252406, 9444958, 9826708, 15212693]; Abl1 [KEA, PhosphoSite; PMID 10069803, 12475979, 15475459, 7513258, 7687741, 7708691, 7731718, 9252406, 9444958, 9826708]; Ptprj [KEA, NCI-PID, Reactome, SIGNOR; PMID 15475459, 12475979]; Fer [PhosphoSite]
12. Dephosphorylation at Tyr1354 by Ptprb [SIGNOR; PMID 16101282, 21454675]
13. Phosphorylation at Tyr1354 by [this gene product] [BEL-Large-Corpus, KEA, Li2012, PhosphoSite, phosphoELM; PMID 10069803, 12475979, 7513258, 7687741, 7708691, 7731718, 7961992, 8662889, 9252406, 9444958, 9826708, 15212693]; Abl1 [KEA, PhosphoSite; PMID 10069803, 12475979, 7513258, 7687741, 7708691, 7731718, 7961992, 8662889, 9252406, 9444958, 9826708]; Ptprb [SIGNOR; PMID 16101282, 21454675]
14. Dephosphorylation at Tyr1363 by Ptprj [SIGNOR; PMID 12475979]
15. Phosphorylation at Tyr1363 by Ptprj [SIGNOR; PMID 12475979]; [this gene product] [PhosphoSite]

Target: Met
Identifier: P16056
Protein name: Hepatocyte growth factor receptor